Protoporphyrin-IX biosynthesis in Nocardia transvalensis

Class: Porphyrin-containing compound metabolism. Proteins placed by automatic annotation (unreviewed entries).

Sub-pathway: 5-aminolevulinate from L-glutamyl-tRNA(Glu)
Step 1 of 2: glutamyl-tRNA reductase (EC 1.2.1.70). Genes: hemA (BJY24_003270, A0A7W9UIH1)
  (S)-4-amino-5-oxopentanoate + tRNA(Glu) + NADP(+) = L-glutamyl-tRNA(Glu) + NADPH + H(+) [RHEA:12344]
Step 2 of 2: glutamate-1-semialdehyde 2,1-aminomutase (EC 5.4.3.8). Genes: hemL (BJY24_003281, A0A7W9PEZ6)
  (S)-4-amino-5-oxopentanoate = 5-aminolevulinate [RHEA:14265]

Sub-pathway: coproporphyrinogen-III from 5-aminolevulinate
Step 1 of 4: porphobilinogen synthase (EC 4.2.1.24). Genes: BJY24_003274 (A0A7W9PE21)
  2 5-aminolevulinate = porphobilinogen + 2 H2O + H(+) [RHEA:24064]
Step 4 of 4: uroporphyrinogen decarboxylase (EC 4.1.1.37). Genes: hemE (BJY24_004212, A0A7W9UK33)
  uroporphyrinogen III + 4 H(+) = coproporphyrinogen III + 4 CO2 [RHEA:19865]
